Organism: Campylobacter hominis ATCC BAA-381. Proteins placed by automatic annotation (unreviewed entries).

Member: UDP-N-acetylmuramate dehydrogenase (EC 1.3.1.98). Genes: murB (CHAB381_0339, A7I0A0)
  UDP-N-acetyl-alpha-D-muramate + NADP(+) = UDP-N-acetyl-3-O-(1-carboxyvinyl)-alpha-D-glucosamine + NADPH + H(+) [RHEA:12248]
Member: UDP-N-acetylmuramate--L-alanine ligase (EC 6.3.2.8). Genes: murC (CHAB381_1690, A7I3W1)
  UDP-N-acetyl-alpha-D-muramate + L-alanine + ATP = UDP-N-acetyl-alpha-D-muramoyl-L-alanine + ADP + phosphate + H(+) [RHEA:23372]
Member: UDP-N-acetylmuramoyl-L-alanyl-D-glutamate--2,6-diaminopimelate ligase (EC 6.3.2.13). Genes: murE (CHAB381_0197, A7HZW4)
  UDP-N-acetyl-alpha-D-muramoyl-L-alanyl-D-glutamate + meso-2,6-diaminopimelate + ATP = UDP-N-acetyl-alpha-D-muramoyl-L-alanyl-gamma-D-glutamyl-meso-2,6-diaminopimelate + ADP + phosphate + H(+) [RHEA:23676]
Member: peptidoglycan glycosyltransferase (EC 2.4.99.28). Genes: CHAB381_0983 (A7I203), CHAB381_1225 (A7I2N8), CHAB381_1444 (A7I392)
  [GlcNAc-(1->4)-Mur2Ac(oyl-L-Ala-gamma-D-Glu-L-Lys-D-Ala-D-Ala)](n)-di-trans,octa-cis-undecaprenyl diphosphate + beta-D-GlcNAc-(1->4)-Mur2Ac(oyl-L-Ala-gamma-D-Glu-L-Lys-D-Ala-D-Ala)-di-trans,octa-cis-undecaprenyl diphosphate = [GlcNAc-(1->4)-Mur2Ac(oyl-L-Ala-gamma-D-Glu-L-Lys-D-Ala-D-Ala)](n+1)-di-trans,octa-cis-undecaprenyl diphosphate + di-trans,octa-cis-undecaprenyl diphosphate + H(+) [RHEA:23708]
Other members. Genes: mviN (CHAB381_0578, A7I0X5), murD (CHAB381_1595, A7I3M8)

Pathway: peptidoglycan biosynthesis (cell wall biogenesis) in Campylobacter hominis ATCC BAA-381.
